One subsystem of EMBL GEMs Planctopirus limnophila DSM 3776, a genome-scale metabolic model of Planctopirus limnophila DSM 3776: 13 reactions and 1 gene.
The model file names no subsystems; reactions are grouped by the subsystem or pathway that their identifiers have in BiGG, VMH, KEGG or MetaCyc, so a group may be only a fragment of its pathway.

- 3-Methylbutanoic acid [extracellular space] ⇌ 3-Methylbutanoic acid [periplasm]. 3-methylbutanoic acid transport via diffusion (extracellular to periplasm), encoded by WP_013112319.1.
- 3-Oxoadipate [extracellular space] ⇌ 3-Oxoadipate [periplasm]. 3OXOADPt LPAREN ex RPAREN, no gene assigned.
- 4-Hydroxybenzaldehyde [extracellular space] ⇌ 4-Hydroxybenzaldehyde [periplasm]. 4-hydroxybenzaldehyde transport via diffusion (extracellular to periplasm), encoded by WP_013112319.1.
- Arsenate [extracellular space] ⇌ Arsenate [periplasm]. Arsenate transporter (extracellular to periplasm), encoded by WP_013112319.1.
- Butanol [extracellular space] ⇌ Butanol [periplasm]. Butanol transport via diffusion (extracellular to periplasm), encoded by WP_013112319.1.
- Benzaldehyde [periplasm] ⇌ Benzaldehyde [extracellular space]. Benzaldehyde transport via diffusion (Extra-organism to periplasm), encoded by WP_013112319.1.
- Chromate [extracellular space] ⇌ Chromate [periplasm]. Cromate transport via diffusion (extracellular to periplasm), encoded by WP_013112319.1.
- Ferrichrome [extracellular space] + H+ [periplasm] → H+ [cytosol] + Ferrichrome [periplasm]. Ferrichrome transport via ton system (extracellular), no gene assigned.
- Guanine [extracellular space] ⇌ Guanine [periplasm]. Guanine transport via diffusion (extracellular to periplasm), encoded by WP_013112319.1.
- KDO(2)-lipid IV(A) [periplasm] → KDO(2)-lipid IV(A) [extracellular space]. KDO(2)-lipid IV A transport via vector (periplasm to extracellular), no gene assigned.
- Oxalate [extracellular space] ⇌ Oxalate [periplasm]. Oxalate:Formate antiporter (extracellular to periplasm), encoded by WP_013112319.1.
- Protoheme [periplasm] → Protoheme [extracellular space]. Protoheme transport irreversible out via diffusion (periplasm to extracellular), no gene assigned.
- Toluene [extracellular space] ⇌ Toluene [periplasm]. Toluene  outer membrane porin transport, encoded by WP_013112319.1.

Subsystem: Transport, Outer Membrane